Nucleotide interconversion in Paenibacillus graminis RSA19
Subsystem of AGORA2 Paenibacillus graminis RSA19, a genome-scale metabolic model of Paenibacillus graminis RSA19, version 2.01. It holds 62 reactions and 43 genes.
Reactions are grouped by the subsystem they have in other AGORA2 strains.

1. 2,3-Cyclic UMP 3-nucleotidohydrolase (23PDE2), EC 3.1.4.16
   2,3-cyclic UMP(1-) + Water → 3-UMP(2-) + proton  (cytoplasm)
   Genes: Paenibacillus_graminis_RSA19.RAST.CDS.3076 or Paenibacillus_graminis_RSA19.RAST.CDS.4488 or Paenibacillus_graminis_RSA19.RAST.CDS.6881

2. 2,3-Cyclic CMP 3-nucleotidohydrolase (23PDE4), EC 3.1.4.16
   2,3-Cyclic CMP + Water → 3-cmp + proton  (cytoplasm)
   Genes: Paenibacillus_graminis_RSA19.RAST.CDS.4488 or Paenibacillus_graminis_RSA19.RAST.CDS.6881 or Paenibacillus_graminis_RSA19.RAST.CDS.3076

3. 2,3-Cyclic AMP 3-nucleotidohydrolase (23PDE7), EC 3.1.4.16
   2,3-Cyclic AMP + Water → 3-AMP(2-) + proton  (cytoplasm)
   Genes: Paenibacillus_graminis_RSA19.RAST.CDS.4488 or Paenibacillus_graminis_RSA19.RAST.CDS.6881 or Paenibacillus_graminis_RSA19.RAST.CDS.3076

4. 2,3-Cyclic GMP 3-nucleotidohydrolase (23PDE9), EC 3.1.4.16
   2,3-Cyclic GMP + Water → 3-GMP + proton  (cytoplasm)
   Genes: Paenibacillus_graminis_RSA19.RAST.CDS.4488 or Paenibacillus_graminis_RSA19.RAST.CDS.6881 or Paenibacillus_graminis_RSA19.RAST.CDS.3076

5. Adenylate Kinase (ADK1), EC 2.7.4.3
   AMP + ATP ⇌ 2 ADP  (cytoplasm)
   Genes: Paenibacillus_graminis_RSA19.RAST.CDS.4233

6. Adenylate Cyclase (ADNCYC), EC 4.6.1.1
   ATP → 3,5-cyclic AMP(1-) + Diphosphate  (cytoplasm)
   Genes: Paenibacillus_graminis_RSA19.RAST.CDS.195 or Paenibacillus_graminis_RSA19.RAST.CDS.337 or Paenibacillus_graminis_RSA19.RAST.CDS.2680 or Paenibacillus_graminis_RSA19.RAST.CDS.2680 or Paenibacillus_graminis_RSA19.RAST.CDS.337 or Paenibacillus_graminis_RSA19.RAST.CDS.195

7. ADPribose Diphosphatase (ADPRDP), EC 3.6.1.13
   ADPribose + Water → AMP + 2 proton + alpha-D-Ribose 5-phosphate  (cytoplasm)
   Genes: Paenibacillus_graminis_RSA19.RAST.CDS.7053 or Paenibacillus_graminis_RSA19.RAST.CDS.6570

8. Adenylyl-Sulfate Kinase (ADSK), EC 2.7.1.25
   5-adenylyl sulfate(2-) + ATP → ADP + proton + Phosphoadenosine phosphosulfate  (cytoplasm)
   Genes: Paenibacillus_graminis_RSA19.RAST.CDS.4429

9. Adenylosuccinate Synthase (ADSS), EC 6.3.4.4
   L-aspartate + GTP + IMP → N6-(1,2-Dicarboxyethyl)-AMP + GDP + 2 proton + hydrogenphosphate  (cytoplasm)
   Genes: Paenibacillus_graminis_RSA19.RAST.CDS.5956

10. 3, 5-Bisphosphate Nucleotidase (BPNT), EC 3.1.3.7, 3.1.3.97
   Water + adenosine 3,5-bismonophosphate(4-) → AMP + hydrogenphosphate  (cytoplasm)

11. ATPcytidine 5-Phosphotransferase (CYTDK1), EC 2.7.1.213, 2.7.1.48
   ATP + Cytidine → ADP + CMP + proton  (cytoplasm)
   Genes: Paenibacillus_graminis_RSA19.RAST.CDS.3639

12. cytidine kinase (GTP) (CYTDK2), EC 2.7.1.213, 2.7.1.48
   Cytidine + GTP → CMP + GDP + proton  (cytoplasm)
   Genes: Paenibacillus_graminis_RSA19.RAST.CDS.3639

13. Cytidylate Kinase (CMP) (CYTK1), EC 2.7.4.14, 2.7.4.25
   ATP + CMP ⇌ ADP + CDP  (cytoplasm)
   Genes: Paenibacillus_graminis_RSA19.RAST.CDS.7195

14. Nucleoside-Diphosphate Kinase (ATP:CDP) (NDPK3), EC 2.7.4.6
   ATP + CDP ⇌ ADP + CTP  (cytoplasm)
   Genes: Paenibacillus_graminis_RSA19.RAST.CDS.7216

15. ribonucleoside-triphosphate reductase (CTP) (RNTR3), EC 1.17.4.2
   CTP + Reduced thioredoxin → dCTP + Water + Oxidized thioredoxin  (cytoplasm)
   Genes: Paenibacillus_graminis_RSA19.RAST.CDS.15 or Paenibacillus_graminis_RSA19.RAST.CDS.1256

16. Nucleoside-Diphosphate Kinase (ATP:dCDP) (NDPK7), EC 2.7.4.6
   ATP + dCDP ⇌ ADP + dCTP  (cytoplasm)
   Genes: Paenibacillus_graminis_RSA19.RAST.CDS.7216

17. Ribonucleoside-Diphosphate Reductase (CDP) (RNDR3), EC 1.17.4.1
   CDP + Reduced thioredoxin → dCDP + Water + Oxidized thioredoxin  (cytoplasm)
   Genes: Paenibacillus_graminis_RSA19.RAST.CDS.1253 or Paenibacillus_graminis_RSA19.RAST.CDS.1254

18. Cytidylate Kinase (dCMP) (CYTK2), EC 2.7.4.13, 2.7.4.14, 2.7.4.25
   ATP + dCMP ⇌ ADP + dCDP  (cytoplasm)
   Genes: Paenibacillus_graminis_RSA19.RAST.CDS.7195

19. Deoxyuridine Kinase (ATP:Deoxyuridine) (DURIK1), EC 2.7.1.145, 2.7.1.21
   ATP + Deoxyuridine → ADP + dUMP + proton  (cytoplasm)
   Genes: Paenibacillus_graminis_RSA19.RAST.CDS.5199

20. Thymidylate Synthase (TMDS), EC 2.1.1.45
   dUMP + 5,10-Methylenetetrahydrofolate → 7,8-Dihydrofolate + dTMP  (cytoplasm)
   Genes: Paenibacillus_graminis_RSA19.RAST.CDS.3799

21. DTMP Kinase (DTMPK), EC 2.7.4.12, 2.7.4.13, 2.7.4.9
   ATP + dTMP → ADP + dTDP  (cytoplasm)
   Genes: Paenibacillus_graminis_RSA19.RAST.CDS.4316

22. Nucleoside-Diphosphate Kinase (ATP:dTDP) (NDPK4), EC 2.7.4.6
   ATP + dTDP ⇌ ADP + dTTP  (cytoplasm)
   Genes: Paenibacillus_graminis_RSA19.RAST.CDS.7216

23. Deoxyuridine Phosphorylase (DURIPP), EC 2.4.2.1, 2.4.2.2, 2.4.2.3, 2.4.2.4
   Deoxyuridine + hydrogenphosphate ⇌ 2-Deoxy-D-ribose 1-phosphate + uracil  (cytoplasm)
   Genes: Paenibacillus_graminis_RSA19.RAST.CDS.874 or Paenibacillus_graminis_RSA19.RAST.CDS.873 or Paenibacillus_graminis_RSA19.RAST.CDS.1920 or Paenibacillus_graminis_RSA19.RAST.CDS.875

24. IMP Dehydrogenase (IMPD), EC 1.1.1.205
   Water + IMP + Nicotinamide adenine dinucleotide → proton + Nicotinamide adenine dinucleotide - reduced + Xanthosine 5-phosphate  (cytoplasm)
   Genes: Paenibacillus_graminis_RSA19.RAST.CDS.4829 or Paenibacillus_graminis_RSA19.RAST.CDS.3573 or Paenibacillus_graminis_RSA19.RAST.CDS.5962 or Paenibacillus_graminis_RSA19.RAST.CDS.4907

25. GMP Synthase (GMPS2), EC 6.3.5.2
   ATP + L-glutamine + Water + Xanthosine 5-phosphate → AMP + L-glutamate + GMP + 2 proton + Diphosphate  (cytoplasm)
   Genes: Paenibacillus_graminis_RSA19.RAST.CDS.6353

26. Guanylate Kinase (GMP:ATP) (GK1), EC 2.7.4.8
   ATP + GMP ⇌ ADP + GDP  (cytoplasm)
   Genes: Paenibacillus_graminis_RSA19.RAST.CDS.199 or Paenibacillus_graminis_RSA19.RAST.CDS.1531

27. guanylate kinase (GMPdATP) (GK2), EC 2.7.4.8
   dATP + GMP ⇌ dADP + GDP  (cytoplasm)
   Genes: Paenibacillus_graminis_RSA19.RAST.CDS.1531 or Paenibacillus_graminis_RSA19.RAST.CDS.199

28. Nucleoside-Diphosphate Kinase (ATP:dADP) (NDPK8), EC 2.7.4.6
   ATP + dADP ⇌ ADP + dATP  (cytoplasm)
   Genes: Paenibacillus_graminis_RSA19.RAST.CDS.7216

29. ATP:AMP Phosphotransferase Ec:2.7.4.11 (r0345)
   ATP + dAMP(2-) ⇌ ADP + dADP  (cytoplasm)
   Genes: Paenibacillus_graminis_RSA19.RAST.CDS.4233

30. 5-Nucleotidase (GMP) (NTD9), EC 3.1.3.5
   GMP + Water → Guanosine + hydrogenphosphate  (cytoplasm)
   Genes: Paenibacillus_graminis_RSA19.RAST.CDS.4488 or Paenibacillus_graminis_RSA19.RAST.CDS.85

31. Guanosine ribohydrolase (GNNUC), EC 3.2.2.1
   Guanosine + Water → Guanine + D-ribose  (cytoplasm)
   Genes: Paenibacillus_graminis_RSA19.RAST.CDS.6624

32. 5-Nucleotidase (XMP) (NTD10), EC 3.1.3.5
   Water + Xanthosine 5-phosphate → hydrogenphosphate + xanthosine  (cytoplasm)
   Genes: Paenibacillus_graminis_RSA19.RAST.CDS.4488 or Paenibacillus_graminis_RSA19.RAST.CDS.85

33. Purine-Nucleoside Phosphorylase (Xanthosine) (PUNP7), EC 2.4.2.-, 2.4.2.1
   hydrogenphosphate + xanthosine ⇌ alpha-D-Ribose 1-phosphate + Xanthine  (cytoplasm)
   Genes: Paenibacillus_graminis_RSA19.RAST.CDS.874 or Paenibacillus_graminis_RSA19.RAST.CDS.1920 or Paenibacillus_graminis_RSA19.RAST.CDS.873

34. Purine-Nucleoside Phosphorylase (Adenosine) (PUNP1), EC 2.4.2.1
   Adenosine + hydrogenphosphate ⇌ Adenine + alpha-D-Ribose 1-phosphate  (cytoplasm)
   Genes: Paenibacillus_graminis_RSA19.RAST.CDS.874 or Paenibacillus_graminis_RSA19.RAST.CDS.873 or Paenibacillus_graminis_RSA19.RAST.CDS.1920

35. adenine deaminase (ADD), EC 3.5.4.2
   Adenine + Water + proton → Hypoxanthine + Ammonium  (cytoplasm)
   Genes: Paenibacillus_graminis_RSA19.RAST.CDS.4862 or Paenibacillus_graminis_RSA19.RAST.CDS.1025

36. Xanthosine hydrolase (XTSNH), EC 3.2.2.8
   Water + xanthosine → D-ribose + Xanthine  (cytoplasm)
   Genes: Paenibacillus_graminis_RSA19.RAST.CDS.6624

37. Inosine hydrolase (INSH), EC 3.2.2.8
   Water + Inosine → Hypoxanthine + D-ribose  (cytoplasm)
   Genes: Paenibacillus_graminis_RSA19.RAST.CDS.6624

38. Nucleoside-Diphosphate Kinase (ATP:GDP) (NDPK1), EC 2.7.4.6
   ATP + GDP ⇌ ADP + GTP  (cytoplasm)
   Genes: Paenibacillus_graminis_RSA19.RAST.CDS.7216

39. Nucleoside-Diphosphate Kinase (ATP:UDP) (NDPK2), EC 2.7.4.6
   ATP + UDP ⇌ ADP + UTP  (cytoplasm)
   Genes: Paenibacillus_graminis_RSA19.RAST.CDS.7216

40. CTP Synthase (NH3) (CTPS1), EC 6.3.4.2
   ATP + Ammonium + UTP → ADP + CTP + 2 proton + hydrogenphosphate  (cytoplasm)
   Genes: Paenibacillus_graminis_RSA19.RAST.CDS.976

41. UTPcytidine 5-phosphotransferase (CYTDK4), EC 2.7.1.48
   Cytidine + UTP → CMP + proton + UDP  (cytoplasm)
   Genes: Paenibacillus_graminis_RSA19.RAST.CDS.3639

42. ribonucleoside-triphosphate reductase (UTP) (RNTR4), EC 1.17.4.2
   Reduced thioredoxin + UTP → dUTP + Water + Oxidized thioredoxin  (cytoplasm)
   Genes: Paenibacillus_graminis_RSA19.RAST.CDS.15 or Paenibacillus_graminis_RSA19.RAST.CDS.1256

43. Nucleoside-Diphosphate Kinase (ATP:dUDP) (NDPK6), EC 2.7.4.6
   ATP + dUDP ⇌ ADP + dUTP  (cytoplasm)
   Genes: Paenibacillus_graminis_RSA19.RAST.CDS.7216

44. 5-Nucleotidase (AMP) (NTD7), EC 3.1.3.5
   AMP + Water → Adenosine + hydrogenphosphate  (cytoplasm)
   Genes: Paenibacillus_graminis_RSA19.RAST.CDS.85 or Paenibacillus_graminis_RSA19.RAST.CDS.4488

45. Ribonucleoside-Diphosphate Reductase (ADP) (RNDR1), EC 1.17.4.1
   ADP + Reduced thioredoxin → dADP + Water + Oxidized thioredoxin  (cytoplasm)
   Genes: Paenibacillus_graminis_RSA19.RAST.CDS.1253 or Paenibacillus_graminis_RSA19.RAST.CDS.1254

46. Ribonucleoside-Diphosphate Reductase (GDP) (RNDR2), EC 1.17.4.1
   GDP + Reduced thioredoxin → dGDP + Water + Oxidized thioredoxin  (cytoplasm)
   Genes: Paenibacillus_graminis_RSA19.RAST.CDS.1253 or Paenibacillus_graminis_RSA19.RAST.CDS.1254

47. Deoxyguanylate Kinase (dGMP:ATP) (DGK1), EC 2.7.4.12, 2.7.4.13, 2.7.4.8
   ATP + dGMP ⇌ ADP + dGDP  (cytoplasm)
   Genes: Paenibacillus_graminis_RSA19.RAST.CDS.199 or Paenibacillus_graminis_RSA19.RAST.CDS.1531

48. Nucleoside-Diphosphate Kinase (ATP:dGDP) (NDPK5), EC 2.7.4.6
   ATP + dGDP ⇌ ADP + dGTP  (cytoplasm)
   Genes: Paenibacillus_graminis_RSA19.RAST.CDS.7216

49. Nucleoside triphosphate tripolyhydrolase (NTPTP1), EC 3.1.5.1
   dGTP + Water → Deoxyguanosine + triphosphate(5-)  (cytoplasm)
   Genes: Paenibacillus_graminis_RSA19.RAST.CDS.4326 or Paenibacillus_graminis_RSA19.RAST.CDS.3760 or Paenibacillus_graminis_RSA19.RAST.CDS.6316

50. ATP:Deoxyguanosine 5-Phosphotransferase (r0456), EC 2.7.1.113
   ATP + Deoxyguanosine → ADP + dGMP + proton  (cytoplasm)
   Genes: (Paenibacillus_graminis_RSA19.RAST.CDS.3097 or Paenibacillus_graminis_RSA19.RAST.CDS.3098) and (Paenibacillus_graminis_RSA19.RAST.CDS.3098 or Paenibacillus_graminis_RSA19.RAST.CDS.3097)

51. 5-Nucleotidase (dGMP) (NTD8), EC 3.1.3.5, 3.1.3.89
   dGMP + Water → Deoxyguanosine + hydrogenphosphate  (cytoplasm)
   Genes: Paenibacillus_graminis_RSA19.RAST.CDS.85 or Paenibacillus_graminis_RSA19.RAST.CDS.4488

52. adenylate kinase (Inorganic triphosphate) (ADK2), EC 2.7.4.3
   AMP + triphosphate(5-) ⇌ ADP + Diphosphate  (cytoplasm)
   Genes: Paenibacillus_graminis_RSA19.RAST.CDS.4233

53. Ribonucleoside-Diphosphate Reductase (UDP) (RNDR4), EC 1.17.4.1
   Reduced thioredoxin + UDP → dUDP + Water + Oxidized thioredoxin  (cytoplasm)
   Genes: Paenibacillus_graminis_RSA19.RAST.CDS.1253 or Paenibacillus_graminis_RSA19.RAST.CDS.1254

54. ribonucleoside-triphosphate reductase (ATP) (RNTR1), EC 1.17.4.2
   ATP + Reduced thioredoxin → dATP + Water + Oxidized thioredoxin  (cytoplasm)
   Genes: Paenibacillus_graminis_RSA19.RAST.CDS.15 or Paenibacillus_graminis_RSA19.RAST.CDS.1256

55. ribonucleoside-triphosphate reductase (GTP) (RNTR2), EC 1.17.4.2
   GTP + Reduced thioredoxin → dGTP + Water + Oxidized thioredoxin  (cytoplasm)
   Genes: Paenibacillus_graminis_RSA19.RAST.CDS.1256 or Paenibacillus_graminis_RSA19.RAST.CDS.15

56. Thymidine Kinase (ATP:Thymidine) (TMDK1), EC 2.7.1.145, 2.7.1.21
   ATP + Thymidine → ADP + dTMP + proton  (cytoplasm)
   Genes: Paenibacillus_graminis_RSA19.RAST.CDS.5199

57. uridylate kinase (UMP) (URIDK1), EC 2.7.4.22
   ATP + UMP → ADP + UDP  (cytoplasm)

58. ITPcytidine 5-phosphotransferase (CYTDK3), EC 2.7.4.14
   Cytidine + ITP(3-) → CMP + proton + IDP(3-)  (cytoplasm)
   Genes: Paenibacillus_graminis_RSA19.RAST.CDS.7195

59. Nucleoside-Diphosphate Kinase (ATP:IDP) (NDPK9), EC 2.7.4.6
   ATP + IDP(3-) ⇌ ADP + ITP(3-)  (cytoplasm)
   Genes: Paenibacillus_graminis_RSA19.RAST.CDS.7216

60. Deoxyadenosine Deaminase (DADA), EC 3.5.4.4
   2-deoxyadenosine + Water + proton → Deoxyinosine + Ammonium  (cytoplasm)
   Genes: Paenibacillus_graminis_RSA19.RAST.CDS.2133

61. Deoxyadenosine Kinase (DADNK), EC 2.7.1.145, 2.7.1.74, 2.7.1.76
   ATP + 2-deoxyadenosine → ADP + dAMP(2-) + proton  (cytoplasm)
   Genes: (Paenibacillus_graminis_RSA19.RAST.CDS.3098 or Paenibacillus_graminis_RSA19.RAST.CDS.3097) and (Paenibacillus_graminis_RSA19.RAST.CDS.3098 or Paenibacillus_graminis_RSA19.RAST.CDS.3097)

62. 5-Nucleotidase (dAMP) (NTD6), EC 3.1.3.5, 3.1.3.89
   dAMP(2-) + Water → 2-deoxyadenosine + hydrogenphosphate  (cytoplasm)
   Genes: Paenibacillus_graminis_RSA19.RAST.CDS.85 or Paenibacillus_graminis_RSA19.RAST.CDS.4488

Genes: Paenibacillus_graminis_RSA19.RAST.CDS.3076, Paenibacillus_graminis_RSA19.RAST.CDS.4488, Paenibacillus_graminis_RSA19.RAST.CDS.6881, Paenibacillus_graminis_RSA19.RAST.CDS.4862, Paenibacillus_graminis_RSA19.RAST.CDS.1025, Paenibacillus_graminis_RSA19.RAST.CDS.4233, Paenibacillus_graminis_RSA19.RAST.CDS.195, Paenibacillus_graminis_RSA19.RAST.CDS.337, Paenibacillus_graminis_RSA19.RAST.CDS.2680, Paenibacillus_graminis_RSA19.RAST.CDS.7053, Paenibacillus_graminis_RSA19.RAST.CDS.6570, Paenibacillus_graminis_RSA19.RAST.CDS.4429, Paenibacillus_graminis_RSA19.RAST.CDS.5956, Paenibacillus_graminis_RSA19.RAST.CDS.976, Paenibacillus_graminis_RSA19.RAST.CDS.3639, Paenibacillus_graminis_RSA19.RAST.CDS.7195, Paenibacillus_graminis_RSA19.RAST.CDS.2133, Paenibacillus_graminis_RSA19.RAST.CDS.3098, Paenibacillus_graminis_RSA19.RAST.CDS.3097, Paenibacillus_graminis_RSA19.RAST.CDS.199, Paenibacillus_graminis_RSA19.RAST.CDS.1531, Paenibacillus_graminis_RSA19.RAST.CDS.4316, Paenibacillus_graminis_RSA19.RAST.CDS.5199, Paenibacillus_graminis_RSA19.RAST.CDS.874, Paenibacillus_graminis_RSA19.RAST.CDS.873, Paenibacillus_graminis_RSA19.RAST.CDS.1920, Paenibacillus_graminis_RSA19.RAST.CDS.875, Paenibacillus_graminis_RSA19.RAST.CDS.6353, Paenibacillus_graminis_RSA19.RAST.CDS.6624, Paenibacillus_graminis_RSA19.RAST.CDS.4829, Paenibacillus_graminis_RSA19.RAST.CDS.3573, Paenibacillus_graminis_RSA19.RAST.CDS.5962, Paenibacillus_graminis_RSA19.RAST.CDS.4907, Paenibacillus_graminis_RSA19.RAST.CDS.7216, Paenibacillus_graminis_RSA19.RAST.CDS.85, Paenibacillus_graminis_RSA19.RAST.CDS.4326, Paenibacillus_graminis_RSA19.RAST.CDS.3760, Paenibacillus_graminis_RSA19.RAST.CDS.6316, Paenibacillus_graminis_RSA19.RAST.CDS.1253, Paenibacillus_graminis_RSA19.RAST.CDS.1254, Paenibacillus_graminis_RSA19.RAST.CDS.15, Paenibacillus_graminis_RSA19.RAST.CDS.1256, Paenibacillus_graminis_RSA19.RAST.CDS.3799